Organism: Pelistega ratti. Proteins placed by automatic annotation (unreviewed entries).

Sub-pathway: precorrin-2 from uroporphyrinogen III
Step 1 of 1: uroporphyrinogen-III C-methyltransferase (EC 2.1.1.107); precorrin-2 dehydrogenase (EC 1.3.1.76); sirohydrochlorin ferrochelatase (EC 4.99.1.4). Genes: cobA (F9B74_06125, A0A6L9Y6C8)
  uroporphyrinogen III + 2 S-adenosyl-L-methionine = precorrin-2 + 2 S-adenosyl-L-homocysteine + H(+) [RHEA:32459]
  precorrin-2 + NAD(+) = sirohydrochlorin + NADH + 2 H(+) [RHEA:15613]
  siroheme + 2 H(+) = sirohydrochlorin + Fe(2+) [RHEA:24360]

Pathway: adenosylcobalamin biosynthesis (cofactor biosynthesis) in Pelistega ratti.
